Nutrient uptake
Eucalyptus grandis, MapMan bin assignment (PLAZA 5.0)

Identifier: 25
Child terms with annotated genes: Nutrient uptake > nitrogen assimilation (45); Nutrient uptake > sulfur assimilation (7); Nutrient uptake > phosphorus assimilation (48); Nutrient uptake > metal homeostasis (93)

Nutrient uptake > nitrogen assimilation (45):
Eucgr.C02721 Eucgr.F00020 Eucgr.F04318 Eucgr.F04319 Eucgr.F04320 Eucgr.H02001 Eucgr.H02927 Eucgr.I00947 Eucgr.I00948 Eucgr.I00950 Eucgr.I00951 Eucgr.L02748 LOC104414164 LOC104417647 LOC104418585 LOC104418735 LOC104421632 LOC104422626 LOC104423039 LOC104423731 LOC104425029 LOC104425098 LOC104425849 LOC104426329 LOC104426726
LOC104433298 LOC104433517 LOC104436947 LOC104436950 LOC104437629 LOC104437758 LOC104437859 LOC104441367 LOC104441383 LOC104441891 LOC104442875 LOC104444178 LOC104449213 LOC104449732 LOC104449832 LOC104450051 LOC104450466 LOC104453813 LOC104454001 LOC104456825

Nutrient uptake > sulfur assimilation (7):
LOC104448826, LOC104457404, LOC104414749, LOC104422709, LOC104441413, LOC104433847, LOC104442900

Nutrient uptake > phosphorus assimilation (48):
LOC104426577, LOC104450336, Eucgr.F01808, LOC104423327, LOC104456087, LOC104418963, LOC104456105, LOC104441012, LOC104455373, LOC104414508, LOC104448954, LOC104428000, LOC104414512, LOC104436692, LOC104414513, LOC104456029, LOC104419376, LOC104456102, LOC104446527, LOC104414509, LOC104416091, Eucgr.I01965, Eucgr.F01810, LOC104436960, LOC104415248,
LOC104433320, LOC104414511, LOC104454125, Eucgr.L02577, LOC104433434, LOC104419379, LOC104432550, LOC104419377, LOC104438539, LOC104437038, LOC104456784, Eucgr.K00323, Eucgr.H00142, LOC104419373, LOC104456103, LOC104453842, LOC104423533, LOC104414467, LOC104456104, LOC104456106, LOC104448953, LOC104442272, LOC104419375

Nutrient uptake > metal homeostasis (93):
- Eucgr.A02749
- Eucgr.B00068
- Eucgr.H02398
- Eucgr.J01772
- Eucgr.J01987
- Eucgr.K01930
- Eucgr.K02961
- Eucgr.L02831
- Eucgr.L03350
- LOC104414080 (transcription factor bHLH18)
- LOC104414081 (transcription factor bHLH19)
- LOC104414082 (transcription factor bHLH18)
- LOC104414395 (transcription factor ORG2)
- LOC104414670 (nicotianamine synthase)
- LOC104415402 (ferric reduction oxidase 2)
- LOC104416275 (probable metal-nicotianamine transporter YSL5)
- LOC104416928 (transcription factor NAI1)
- LOC104416930 (transcription factor bHLH19)
- LOC104416931 (transcription factor NAI1)
- LOC104416934 (transcription factor bHLH25)
- LOC104418401 (transcription factor bHLH18)
- LOC104418726 (ferric reduction oxidase 6)
- LOC104418727 (ferric reduction oxidase 7, chloroplastic)
- LOC104418729 (ferric reduction oxidase 7, chloroplastic)
- LOC104418730 (ferric reduction oxidase 7, chloroplastic)
- LOC104418731 (ferric reduction oxidase 7, chloroplastic)
- LOC104418982 (tetracycline resistance protein, class H)
- LOC104419125 (probable metal-nicotianamine transporter YSL6)
- LOC104419544 (transcription factor bHLH47)
- LOC104419656 (transcription factor bHLH121)
- LOC104420810 (transcription factor bHLH18)
- LOC104421046 (ferritin-3, chloroplastic)
- LOC104421517 (protein DETOXIFICATION 42)
- LOC104421722 (hippocampus abundant transcript-like protein 1)
- LOC104421723 (hippocampus abundant transcript-like protein 1)
- LOC104421725 (copper transport protein ATX1)
- LOC104421763 (zinc finger protein BRUTUS)
- LOC104421899 (probable metal-nicotianamine transporter YSL5)
- LOC104422453 (copper transporter 6)
- LOC104422454 (copper transporter 1)
- LOC104422455 (copper transporter 1)
- LOC104422456 (copper transporter 6)
- LOC104422457 (copper transporter 1)
- LOC104424232 (metal-nicotianamine transporter YSL2)
- LOC104424234 (metal-nicotianamine transporter YSL2)
- LOC104424537 (metal-nicotianamine transporter YSL3)
- LOC104424817 (transcription factor ILR3)
- LOC104425363 (transcription factor ORG2)
- LOC104425381 (squamosa promoter-binding-like protein 7)
- LOC104425875 (probable metal-nicotianamine transporter YSL8)
- LOC104425876 (probable metal-nicotianamine transporter YSL8)
- LOC104425877 (probable metal-nicotianamine transporter YSL7)
- LOC104426230 (ferric reduction oxidase 8, mitochondrial)
- LOC104426409 (copper transporter 6)
- LOC104427209 (solute carrier family 40 member 2)
- LOC104427512 (solute carrier family 40 member 2)
- LOC104427612 (solute carrier family 40 member 2)
- LOC104427664 (probable metal-nicotianamine transporter YSL7)
- LOC104427713 (solute carrier family 40 member 2)
- LOC104428248 (nicotianamine synthase)
- LOC104431141 (vacuolar iron transporter 1-like)
- LOC104433052 (vacuolar iron transporter 1-like)
- LOC104433081 (copper transporter 6)
- LOC104433084 (copper transporter 6)
- LOC104433087 (copper transporter 4)
- LOC104434051 (transcription factor FER-LIKE IRON DEFICIENCY-INDUCED TRANSCRIPTION FACTOR)
- LOC104434108 (ferric reduction oxidase 7, chloroplastic)
- LOC104434284 (probable metal-nicotianamine transporter YSL7)
- LOC104434285 (probable metal-nicotianamine transporter YSL7)
- LOC104435433 (vacuolar iron transporter 1)
- LOC104435991 (RING-H2 finger protein ATL56)
- LOC104437505 (metal-nicotianamine transporter YSL3)
- LOC104438032 (copper transporter 5)
- LOC104438609 (KIN17-like protein)
- LOC104441616 (metal-nicotianamine transporter YSL1)
- LOC104443418 (ferric reduction oxidase 2)
- LOC104443420 (ferric reduction oxidase 2)
- LOC104445131 (protein TIC 21, chloroplastic)
- LOC104445285 (protein DETOXIFICATION 42)
- LOC104445927 (uncharacterized LOC104445927)
- LOC104448884 (hippocampus abundant transcript-like protein 1)
- LOC104450204 (transcription factor ILR3)
- LOC104453406 (transcription factor bHLH121)
- LOC104453778 (zinc finger protein BRUTUS)
- LOC104454105 (hippocampus abundant transcript-like protein 1)
- LOC104454107 (copper transport protein ATX1)
- LOC104454419 (ferritin-3, chloroplastic)
- LOC104454656 (protein DETOXIFICATION 43)
- LOC104454660 (protein DETOXIFICATION 43)
- LOC104455766 (probable metal-nicotianamine transporter YSL7)
- LOC104456111 (transcription factor bHLH104)
- LOC104456433 (probable metal-nicotianamine transporter YSL5)
- LOC108955596 (copper transporter 1)
